# Cell wall organisation > pectin > xylogalacturonan > biosynthesis

Organism: Marchantia polymorpha
Source: MapMan bin assignment (PLAZA 5.0)

Cell wall organisation > pectin > xylogalacturonan > biosynthesis > xylogalacturonan xylosyltransferase (1):
Mapoly0037s0062

Identifier: 21.3.4.1
Parent bin: Cell wall organisation > pectin > xylogalacturonan
Child terms with annotated genes: Cell wall organisation > pectin > xylogalacturonan > biosynthesis > xylogalacturonan xylosyltransferase (1)
